Exchange and demand reactions in Lactobacillus paracollinoides TMW 1 1994
Subsystem of EMBL GEMs Lactobacillus paracollinoides TMW 1 1994, a genome-scale metabolic model of Lactobacillus paracollinoides TMW 1 1994. It holds 136 reactions.

Boundary reactions, extracellular space, both ways: (R)-Propane-1,2-diol; D-Glucose; H2O; 1,3-Propanediol; H+; 2-Phosphoglycolate; L-Leucine; 3'-AMP; 3'-cmp; 3'-GMP; L-alanine-D-glutamate-meso-2,6-diaminoheptanedioate; 3'-UMP; 4-Hydroxybenzaldehyde; 4-Hydroxybenzoate; L-Alanine; Chloride; 5-Methylthio-D-ribose; L-Arabinose; L Arabinitol; Acetoacetate; Acetaldehyde; Choline; Phosphate; Riboflavin; Ammonium; 2-Oxoglutarate; L-Malate; D-Alanyl-D-alanine; D-Alanine; L-Glutamine; Glycine; L-Serine; L-Arginine; Cys-Gly; N-Acetyl-D-glucosamine(anhydrous)N-Acetylmuramic acid; D Arabinose; Fe3+; L-Lysine; Ornithine; L-Aspartate; Potassium; L-Proline; Beta-Alanine; R R 2 3 Butanediol; Butyrate (n-C4:0); Benzoate; Calcium; Cellulose (n=6 repeating units); Choline sulfate; Magnesium; Mn2+; Co2+; Zinc; CO2; Coenzyme A; L-Carnitine; Cytosine; Cu2+; O2; L-Glutamate; Cytidine; Diacetyl; Deoxyribose; D-Serine; Fe2+; Enterochelin; Fe-enterobactin; D-Fructose; D-Galactose; Reduced glutathione; D-Gluconate; D Gluconate; Beta-1,3/1,4-glucan (Barley, n=6, Glc beta1->3,4 Glc); Beta-1,3/1,4-glucan (Barley, n=4, Glc beta1->3,4 Glc); D-Glyceraldehyde; Glycine betaine; Glycerol; Oxidized glutathione; Hydrogen peroxide; Guanine; Hydrogen sulfide; 3-hydroxycinnamic acid; 4-Hydroxyphenylacetate; Hypoxanthine; Taurine; L-Isoleucine; Myo-Inositol; Lactose; L-Lactate; Laminaribiose; Maltoheptaose; Two linked disacharide pentapeptide murein units (uncrosslinked, middle of chain); Two disacharide linked murein units, pentapeptide crosslinked tetrapeptide (A2pm->D-ala) (middle of chain); Two disacharide linked murein units, pentapeptide corsslinked tripeptide (A2pm->A2pm) (middle of chain); Three linked disacharide pentapeptide murein units (uncrosslinked, middle of chain); Three disacharide linked murein units (pentapeptide crosslinked tetrapeptide (A2pm->D-ala) tetrapeptide corsslinked tetrapeptide (A2pm->D-ala)) (middle of chain); Two disacharide linked murein units, tetrapeptide corsslinked tetrapeptide (A2pm->D-ala) (middle of chain); Three disacharide linked murein units (tetrapeptide crosslinked tetrapeptide (A2pm->D-ala) & tetrapeptide corsslinked tetrapeptide (A2pm->D-ala)) (middle of chain); Two linked disacharide pentapeptide and tetrapeptide murein units (uncrosslinked, middle of chain); Two linked disacharide tetrapeptide murein units (uncrosslinked, middle of chain); Two linked disacharide tetrapeptide and tripeptide murein units (uncrosslinked, middle of chain); Two linked disacharide pentapeptide and tripeptide murein units (uncrosslinked, middle of chain); Melibiose; L-Methionine; L Methionine S oxide; L methionine R oxide; Undecaprenyl-diphospho-N-acetylmuramoyl-(N-acetylglucosamine)-L-ala-D-glu-meso-2,6-diaminopimeloyl-D-ala-D-ala; Undecaprenyl diphosphate; Methanesulfonate; Nitrite; Nitrate; Uridine; Phthiocerol dimycocerosate A (Mtb); Pyruvate; Urate; L-Valine; Raffinose; Ribitol; Spermidine; Urea; D-Ribose; D-Sorbitol; Shikimate; Thiamin; Thymidine; Thymine; Undecaprenyl phosphate; Uracil; Xanthine; Xylotriose; D-Xylose; Xylobiose.
Boundary reactions, cytosol, leaves the system: P-Cresol; 5'-deoxyribose; (2R,4S)-2-methyl-2,3,3,4-tetrahydroxytetrahydrofuran; Siroheme.